Clusters of the STRING functional association network
Organism: Manihot esculenta
Each line gives the genes, then the name.

MANES_S009100, A0A251IPE9, A0A251KVZ5, A0A2C9U190, A0A2C9U4M3, A0A2C9U944, A0A2C9UAZ5, A0A2C9UCP7, A0A2C9UE84, A0A2C9UF81, A0A2C9UY45, A0A2C9V070, A0A2C9V8M2, A0A2C9V8P5, A0A2C9VBA4, A0A2C9VCI9, A0A2C9VDK1, A0A2C9VFQ1, A0A2C9VQK0, A0A2C9VSW7, A0A2C9VW91, A0A2C9W3U4, A0A2C9W3W8, A0A2C9W627, A0A2C9WC93, A0A2C9WD08, A0A2C9WD23, A0A2C9WKX4, A0A2C9WLT8 -> Sugar/inositol transporter
MANES_S009100, A0A251IPE9, A0A2C9U190, A0A2C9U4M3, A0A2C9U944, A0A2C9UAZ5, A0A2C9UCP7, A0A2C9UE84, A0A2C9UY45, A0A2C9V070, A0A2C9V8M2, A0A2C9V8P5, A0A2C9VBA4, A0A2C9VCI9, A0A2C9VDK1, A0A2C9VFQ1, A0A2C9VQK0, A0A2C9W3W8, A0A2C9W627, A0A2C9WC93, A0A2C9WD08, A0A2C9WD23, A0A2C9WKX4, A0A2C9WLT8 -> Sugar/inositol transporter
MANES_S009100, A0A2C9U190, A0A2C9U4M3, A0A2C9U944, A0A2C9UAZ5, A0A2C9UCP7, A0A2C9UE84, A0A2C9UY45, A0A2C9V070, A0A2C9V8P5, A0A2C9VBA4, A0A2C9VDK1, A0A2C9VFQ1, A0A2C9W3W8, A0A2C9W627, A0A2C9WC93, A0A2C9WD08, A0A2C9WD23, A0A2C9WLT8 -> Mixed, incl. Sugar transport protein STP/MST-like, plant, and Glucose transporter GLUT
MANES_S009100, A0A2C9U944, A0A2C9UCP7, A0A2C9UE84, A0A2C9UY45, A0A2C9V070, A0A2C9VBA4, A0A2C9VFQ1, A0A2C9W627, A0A2C9WD23, A0A2C9WLT8 -> Sugar transport protein STP/MST-like, plant, and Glucose transporter GLUT
MANES_S009100, A0A2C9UY45, A0A2C9V070, A0A2C9VBA4, A0A2C9WLT8 -> Glucose transporter GLUT, and Sugar transport protein STP/MST-like, plant
A0A2C9U190, A0A2C9UAZ5, A0A2C9V8P5, A0A2C9VDK1, A0A2C9WD08 -> Myo-inositol transport, and Sugar transport protein STP/MST-like, plant
A0A251IPE9, A0A2C9V8M2, A0A2C9VCI9, A0A2C9VQK0, A0A2C9WKX4 -> Myo-inositol transport, and Sugar transport protein STP/Polyol transporter PLT, plant
A0A251KVZ5, A0A2C9UF81, A0A2C9VSW7, A0A2C9VW91, A0A2C9W3U4 -> Myo-inositol transport, and Sugar transport protein STP/Polyol transporter PLT, plant
A0A2C9UAU7, A0A2C9VFP8, A0A2C9VFT6, A0A2C9W6N2, A0A2C9W7J8, A0A2C9WIH2 -> Mixed, incl. Sugar transporter ERD6/Tret1-like, and Cellular response to water stimulus
A0A2C9U638, A0A2C9U9G0, A0A2C9VWK8, A0A2C9WBK7, A0A2C9WL12 -> Triose phosphate/phosphoenolpyruvate translocator, and Carbohydrate:proton symporter activity
A0A2C9U8A7, A0A2C9UIC0, A0A2C9US40, A0A2C9V608, A0A2C9VJ19 -> Fruit dehiscence, and Carbohydrate:proton symporter activity
A0A251JJ88, A0A2C9U3K0, A0A2C9U571, A0A2C9U5Z9, A0A2C9U8F8, A0A2C9UEM4, A0A2C9UHH4, A0A2C9UI23, A0A2C9UKI2, A0A2C9UPV0, A0A2C9USW4, A0A2C9UTD2, A0A2C9V1I5, A0A2C9V268, A0A2C9V3T2, A0A2C9V5G0, A0A2C9V5I6, A0A2C9VCI2, A0A2C9VFQ8, A0A2C9VJ26, A0A2C9VJ41, A0A2C9VJ89, A0A2C9VL33, A0A2C9VNJ1, A0A2C9VQ18, A0A2C9VRM6, A0A2C9VYQ8, A0A2C9W650 -> Mixed, incl. Fucosidase activity, and Peptide N-acetyl-beta-D-glucosaminyl asparaginase amidase A
A0A251JJ88, A0A2C9U3K0, A0A2C9U571, A0A2C9U5Z9, A0A2C9U8F8, A0A2C9UI23, A0A2C9UKI2, A0A2C9UPV0, A0A2C9USW4, A0A2C9UTD2, A0A2C9V1I5, A0A2C9V268, A0A2C9V3T2, A0A2C9V5G0, A0A2C9V5I6, A0A2C9VFQ8, A0A2C9VJ26, A0A2C9VJ41, A0A2C9VJ89, A0A2C9VNJ1, A0A2C9VQ18, A0A2C9VRM6, A0A2C9VYQ8 -> Mixed, incl. Fucosidase activity, and Glycoside hydrolase family 31
A0A251JJ88, A0A2C9U3K0, A0A2C9U5Z9, A0A2C9U8F8, A0A2C9UI23, A0A2C9UKI2, A0A2C9UPV0, A0A2C9USW4, A0A2C9V1I5, A0A2C9V5G0, A0A2C9V5I6, A0A2C9VFQ8, A0A2C9VJ41, A0A2C9VJ89, A0A2C9VNJ1, A0A2C9VQ18, A0A2C9VRM6, A0A2C9VYQ8 -> Fucosidase activity, and Glycoside hydrolase family 31
A0A251JJ88, A0A2C9U3K0, A0A2C9U5Z9, A0A2C9U8F8, A0A2C9UPV0, A0A2C9VNJ1 -> LDL receptor-like superfamily, and Galactose mutarotase-like
A0A2C9UI23, A0A2C9V5G0, A0A2C9V5I6, A0A2C9VJ41, A0A2C9VYQ8 -> Fucosidase activity
SWEET2a, SWEET18, SWEET1a, A0A251IQV4, A0A251KJ49, A0A2C9U1Z3, A0A2C9U6C1, A0A2C9UD48, A0A2C9UJ02, A0A2C9V2Z4, A0A2C9VCT7, A0A2C9VFQ7, A0A2C9VU00, A0A2C9VUU1, A0A2C9VXL2, A0A2C9W967, A0A2C9WCB9, A0A2C9WEN7, A0A2C9WGR8, A0A2C9WLH5, A0A2C9WN73 -> Sucrose transport, and Sugar transport
SWEET2a, SWEET1a, A0A251KJ49, A0A2C9U1Z3, A0A2C9U6C1, A0A2C9UD48, A0A2C9UJ02, A0A2C9V2Z4, A0A2C9VU00, A0A2C9VUU1, A0A2C9WEN7, A0A2C9WGR8 -> Sucrose transport, and Sugar transport
SWEET2a, SWEET1a, A0A251KJ49, A0A2C9U6C1, A0A2C9V2Z4, A0A2C9VUU1 -> MFS/sugar transport protein, and Sugar transport
A0A2C9U1Z3, A0A2C9UD48, A0A2C9UJ02, A0A2C9VU00, A0A2C9WEN7, A0A2C9WGR8 -> Sucrose:proton symporter activity, and Sucrose transport
A0A251IQV4, A0A2C9VXL2, A0A2C9W967, A0A2C9WCB9, A0A2C9WLH5, A0A2C9WN73 -> Sucrose/H+ symporter, plant, and Fructose transmembrane transport
A0A2C9UQX4, A0A2C9UXQ0, A0A2C9UYB5, A0A2C9V629, A0A2C9VAP7, A0A2C9VFV2, A0A2C9VJI8, A0A2C9VMU2, A0A2C9VZB5, A0A2C9W7V0, A0A2C9WMJ0, A0A2C9WMW0 -> Mixed, incl. Mitochondrial import inner membrane translocase subunit TIM22, and 3-oxo-5-alpha-steroid 4-dehydrogenase/very-long-chain enoyl-CoA reductase
A0A2C9UXQ0, A0A2C9V629, A0A2C9VAP7, A0A2C9VMU2, A0A2C9W7V0 -> Mixed, incl. E3 Ubiquitin ligase, and Transmembrane protein At4g13530-like
MANES_S056000, A0A251ISY3, A0A251J8E7, A0A251J8R9, A0A251JLQ6, A0A251KRK8, A0A251KRS4, A0A251LG50, A0A251LLE9, A0A251M3U0, A0A2C9U1T2, A0A2C9U247, A0A2C9U834, A0A2C9UGY4, A0A2C9UL05, A0A2C9UNW2, A0A2C9USI7, A0A2C9UZX5, A0A2C9VA67, A0A2C9VC96, A0A2C9VGB8, A0A2C9VMM2, A0A2C9VNM6, A0A2C9VPG7, A0A2C9VV03, A0A2C9VXN2, A0A2C9W0J1, A0A2C9W1V4, A0A2C9W386, A0A2C9W3W9, A0A2C9WCR0, A0A2C9WF73, A0A2C9WGI2, A0A2C9WJA2, A0A2C9WME2, A0A2C9WNH0, A0A2C9WNP8, A0A2C9WS39 -> Mixed, incl. Cold shock domain, and Zinc finger, RanBP2-type superfamily
A0A2C9U0N0, A0A2C9U743, A0A2C9UF91, A0A2C9V5Z6, A0A2C9VIY5, A0A2C9VWE6, A0A2C9VZ64, A0A2C9W5Q1 -> Mixed, incl. Oil body-associated protein-like, and Protein RCC2
A0A251ISY3, A0A251J8R9, A0A251JLQ6, A0A251KRK8, A0A251KRS4, A0A251LG50, A0A251LLE9, A0A251M3U0, A0A2C9U1T2, A0A2C9U247, A0A2C9U834, A0A2C9UL05, A0A2C9UNW2, A0A2C9USI7, A0A2C9UZX5, A0A2C9VC96, A0A2C9VGB8, A0A2C9VNM6, A0A2C9VPG7, A0A2C9VV03, A0A2C9VXN2, A0A2C9W0J1, A0A2C9W1V4, A0A2C9W3W9, A0A2C9WCR0, A0A2C9WF73, A0A2C9WGI2, A0A2C9WJA2, A0A2C9WME2, A0A2C9WNH0, A0A2C9WNP8, A0A2C9WS39 -> Mixed, incl. Cold shock domain, and Zinc finger, RanBP2-type superfamily
A0A251JXB8, A0A251JZQ6, A0A2C9U0A0, A0A2C9U0N8, A0A2C9U2E7, A0A2C9U602, A0A2C9UD32, A0A2C9UHD4, A0A2C9UKL2, A0A2C9UL82, A0A2C9US43, A0A2C9USC8, A0A2C9UXV6, A0A2C9V1M6, A0A2C9V4H8, A0A2C9V4P5, A0A2C9V7U3, A0A2C9VC09, A0A2C9VDT8, A0A2C9VDV1, A0A2C9VE00, A0A2C9VF40, A0A2C9VI70, A0A2C9VK73, A0A2C9VKA9, A0A2C9VL56, A0A2C9VL92, A0A2C9VQD5, MLO-12, A0A2C9VXF9, A0A2C9W2E5, A0A2C9W6B5, A0A2C9W9L9 -> Peptidase S10, serine carboxypeptidase, and Beta-galactosidase, beta-sandwich domain
A0A251JXB8, A0A251JZQ6, A0A2C9U0A0, A0A2C9U0N8, A0A2C9U2E7, A0A2C9U602, A0A2C9UD32, A0A2C9UHD4, A0A2C9UKL2, A0A2C9US43, A0A2C9V4H8, A0A2C9V4P5, A0A2C9V7U3, A0A2C9VC09, A0A2C9VDT8, A0A2C9VDV1, A0A2C9VE00, A0A2C9VF40, A0A2C9VI70, A0A2C9VK73, A0A2C9VKA9, A0A2C9VL56, A0A2C9VL92, A0A2C9VQD5, MLO-12, A0A2C9VXF9, A0A2C9W9L9 -> Peptidase S10, serine carboxypeptidase, and Glycosyl hydrolases family 35
A0A251JZQ6, A0A2C9U0A0, A0A2C9U2E7, A0A2C9U602, A0A2C9UD32, A0A2C9UHD4, A0A2C9UKL2, A0A2C9US43, A0A2C9V4H8, A0A2C9V4P5, A0A2C9V7U3, A0A2C9VDT8, A0A2C9VDV1, A0A2C9VI70, A0A2C9VK73, A0A2C9VKA9, A0A2C9VL56, A0A2C9VXF9, A0A2C9W9L9 -> Peptidase S10, serine carboxypeptidase
A0A2C9U0A0, A0A2C9U2E7, A0A2C9U602, A0A2C9UKL2, A0A2C9US43, A0A2C9V4H8, A0A2C9V7U3, A0A2C9VDV1, A0A2C9VKA9, A0A2C9VL56, A0A2C9VXF9 -> Peptidase S10, serine carboxypeptidase
A0A2C9U0A0, A0A2C9UKL2, A0A2C9US43, A0A2C9V4H8, A0A2C9VDV1, A0A2C9VKA9 -> Peptidase S10, serine carboxypeptidase
A0A2C9U2E7, A0A2C9U602, A0A2C9V7U3, A0A2C9VL56, A0A2C9VXF9 -> Glycosyl hydrolases family 35, and Peptidase S10, serine carboxypeptidase
A0A251JZQ6, A0A2C9UD32, A0A2C9VI70, A0A2C9VK73, A0A2C9W9L9 -> Peptidase S10, serine carboxypeptidase
A0A2C9VC09, A0A2C9VE00, A0A2C9VF40, A0A2C9VL92, MLO-12 -> Serine carboxypeptidase, serine active site, and Mlo family
A0A251ISY3, A0A251J8R9, A0A251JLQ6, A0A251KRK8, A0A251KRS4, A0A251LG50, A0A251LLE9, A0A251M3U0, A0A2C9U1T2, A0A2C9U247, A0A2C9U834, A0A2C9UNW2, A0A2C9USI7, A0A2C9UZX5, A0A2C9VGB8, A0A2C9VPG7, A0A2C9VV03, A0A2C9VXN2, A0A2C9W0J1, A0A2C9W1V4, A0A2C9W3W9, A0A2C9WCR0, A0A2C9WF73, A0A2C9WGI2, A0A2C9WJA2, A0A2C9WNH0 -> Mixed, incl. Cold shock domain, and PTBP1-like, RNA recognition motif 2
A0A251IWK8, A0A2C9TZV3, A0A2C9U1T4, A0A2C9U2D5, A0A2C9UA23, A0A2C9UAH0, A0A2C9UAN4, A0A2C9UFY9, A0A2C9UKB1, A0A2C9UKG8, A0A2C9UM21, A0A2C9UPC0, A0A2C9UR72, A0A2C9URI2, A0A2C9USC2, A0A2C9UTI1, A0A2C9UZV1, A0A2C9V1D0, A0A2C9V466, A0A2C9VBS3, A0A2C9VPS0, A0A2C9VQJ2, A0A2C9VT92, A0A2C9VWN7, A0A2C9W0L5, A0A2C9W4H8, A0A2C9W6M4, A0A2C9WNR3, A0A2C9WNV4, A0A2C9WR28 -> Mixed, incl. Glycoside hydrolase, family 35, and Carbohydrate kinase PfkB
A0A251IWK8, A0A2C9TZV3, A0A2C9U1T4, A0A2C9U2D5, A0A2C9UA23, A0A2C9UAH0, A0A2C9UAN4, A0A2C9UFY9, A0A2C9UKB1, A0A2C9UKG8, A0A2C9UM21, A0A2C9UPC0, A0A2C9UR72, A0A2C9URI2, A0A2C9VBS3, A0A2C9VPS0, A0A2C9VQJ2, A0A2C9VT92, A0A2C9VWN7, A0A2C9W4H8, A0A2C9W6M4, A0A2C9WNR3, A0A2C9WNV4 -> Mixed, incl. Glycoside hydrolase, family 35, and Carbohydrate kinase PfkB
A0A251IWK8, A0A2C9TZV3, A0A2C9U2D5, A0A2C9UFY9, A0A2C9UKG8, A0A2C9VBS3, A0A2C9VPS0, A0A2C9VQJ2, A0A2C9VT92, A0A2C9VWN7, A0A2C9W4H8, A0A2C9W6M4, A0A2C9WNV4 -> Carbohydrate kinase PfkB, and D-galactoside/L-rhamnose binding SUEL lectin domain
A0A251ISY3, A0A251J8R9, A0A251JLQ6, A0A251KRS4, A0A251LLE9, A0A251M3U0, A0A2C9U1T2, A0A2C9U247, A0A2C9U834, A0A2C9USI7, A0A2C9UZX5, A0A2C9VGB8, A0A2C9VPG7, A0A2C9VXN2, A0A2C9W0J1, A0A2C9W1V4, A0A2C9W3W9, A0A2C9WF73, A0A2C9WGI2, A0A2C9WNH0 -> Mixed, incl. Cold shock domain, and PTBP1-like, RNA recognition motif 2
A0A251IWK8, A0A2C9TZV3, A0A2C9UFY9, A0A2C9VT92, A0A2C9VWN7, A0A2C9WNV4 -> Carbohydrate kinase PfkB, and Hydroxypyruvate reductase activity
